Carbohydrate metabolism > starch metabolism > biosynthesis > plastidial phosphoglucose isomerase
Amborella trichopoda, MapMan bin assignment (PLAZA 5.0)

Identifier: 3.2.2.1
Parent bin: Carbohydrate metabolism > starch metabolism > biosynthesis

Genes assigned to this bin (1):
- ATR0022G035
